Ubiquinone biosynthesis in Etheostoma spectabile

Class: Cofactor biosynthesis. Proteins placed by automatic annotation (unreviewed entries).

Member: 2-methoxy-6-polyprenyl-1,4-benzoquinol methylase (EC 2.1.1.201). Genes: COQ5 (FQN60_017974, A0A5J5DGZ9)
  a 2-methoxy-6-(all-trans-polyprenyl)benzene-1,4-diol + S-adenosyl-L-methionine = a 5-methoxy-2-methyl-3-(all-trans-polyprenyl)benzene-1,4-diol + S-adenosyl-L-homocysteine + H(+) [RHEA:28286]
Member: 4-hydroxybenzoate polyprenyltransferase (EC 2.5.1.39). Genes: COQ2 (FQN60_018047, A0A5J5DGX6)
  an all-trans-polyprenyl diphosphate + 4-hydroxybenzoate = a 4-hydroxy-3-(all-trans-polyprenyl)benzoate + diphosphate [RHEA:44504]
  all-trans-decaprenyl diphosphate + 4-hydroxybenzoate = 4-hydroxy-3-(all-trans-decaprenyl)benzoate + diphosphate [RHEA:44564]
  all-trans-nonaprenyl diphosphate + 4-hydroxybenzoate = 4-hydroxy-3-(all-trans-nonaprenyl)benzoate + diphosphate [RHEA:17709]
Member: 3-demethoxyubiquinol 3-hydroxylase (EC 1.14.99.60). Genes: COQ7 (FQN60_011716, A0A5J5DMH5)
  a 5-methoxy-2-methyl-3-(all-trans-polyprenyl)benzene-1,4-diol + AH2 + O2 = a 3-demethylubiquinol + A + H2O [RHEA:50908]
Member: 4-hydroxy-3-methoxy-5-polyprenylbenzoate decarboxylase (EC 4.1.1.130). Genes: COQ4 (FQN60_008340, A0A5J5CW97)
  a 4-hydroxy-3-methoxy-5-(all-trans-polyprenyl)benzoate + H(+) = a 2-methoxy-6-(all-trans-polyprenyl)phenol + CO2 [RHEA:81179]
Other members. Genes: FQN60_015727 (A0A5J5CUX9)
